One subsystem of EMBL GEMs Amycolatopsis jejuensis NRRL B 24427, a genome-scale metabolic model of Amycolatopsis jejuensis NRRL B 24427: 18 reactions and 12 genes.
The model file names no subsystems; reactions are grouped by the subsystem or pathway that their identifiers have in BiGG, VMH, KEGG or MetaCyc, so a group may be only a fragment of its pathway.

- Acetyl-CoA + L-Homoserine ⇌ CoA + O Acetyl L homoserine in the cytosol. Homoserine O trans acetylase (EC 2.3.1.31), encoded by WP_033293865.1 or WP_033294806.1.
- Hydrogen sulfide + O Acetyl L homoserine → Acetate + H+ + L-Homocysteine in the cytosol. O acetylhomoserine  thiol  lyase (EC 2.5.1.49), encoded by WP_033294806.1.
- S-Adenosyl-L-homocysteine + H2O ⇌ Adenosine + L-Homocysteine in the cytosol. Adenosylhomocysteinase (EC 3.3.1.1), encoded by WP_033293816.1.
- L-Homocysteine + L-Serine → L-Cystathionine + H2O in the cytosol. Cystathionine beta synthase (EC 4.2.1.22), encoded by WP_033293744.1.
- L-Cystathionine + H2O → L-Homocysteine + Ammonium + Pyruvate in the cytosol. Cystathionine b-lyase (EC 4.4.1.8), encoded by WP_033293864.1 or WP_033296004.1.
- S-Adenosyl-L-methionine + L-Homocysteine → S-Adenosyl-L-homocysteine + H+ + L-Methionine in the cytosol. Homocysteine S-methyltransferase (EC 2.1.1.10), encoded by WP_033291079.1.
- S-Adenosyl-L-methionine + Cytosine ⇌ S-Adenosyl-L-homocysteine + H+ + 5-Methylcytosine in the cytosol. Cytosine 5 methyltransferase (EC 2.1.1.37), no gene assigned.
- ATP + H2O + L-Methionine → S-Adenosyl-L-methionine + Phosphate + Diphosphate in the cytosol. Methionine adenosyltransferase (EC 2.5.1.6), encoded by WP_033291677.1.
- H2O + L-Methionine → 2-Oxobutanoate + Ammonium + Methanethiol in the cytosol. Methionine g lyase (EC 4.4.1.11), encoded by WP_033288697.1.
- Hydrogen peroxide + L-Methionine → H2O + L-Methionine Sulfoxide in the cytosol. Methionine oxidation (spontaneous), spontaneous (no gene).
- L-Methionine Sulfoxide + Reduced thioredoxin → H2O + L-Methionine + Oxidized thioredoxin in the cytosol. L-methionine-S-oxide reductase (EC 1.8.4.14), encoded by WP_033287593.1.
- Hydrogen peroxide + L-Methionine → H2O + L-methionine-R-sulfoxide in the cytosol. Methionine oxidation 2 (spontaneous), spontaneous (no gene).
- L-methionine-R-sulfoxide + Reduced thioredoxin → H2O + L-Methionine + Oxidized thioredoxin in the cytosol. L-methionine-R-sulfoxide reductase (EC 1.8.4.14), encoded by WP_033291699.1.
- 5-Methyltetrahydrofolate + L-Homocysteine → H+ + L-Methionine + 5,6,7,8-Tetrahydrofolate in the cytosol. Methionine synthase (EC 2.1.1.13), encoded by WP_033289654.1.
- 5-Methyltetrahydrofolate + L-Homocysteine → L-Methionine + 5,6,7,8-Tetrahydrofolate in the cytosol. METS (EC 2.1.1.13), encoded by WP_033289654.1.
- L-Homoserine + Succinyl-CoA → CoA + O-Succinyl-L-homoserine in the cytosol. Homoserine O-succinyltransferase (EC 2.3.1.46), no gene assigned.
- L-Cysteine + O-Succinyl-L-homoserine → L-Cystathionine + H+ + Succinate in the cytosol. O-succinylhomoserine lyase (L-cysteine) (EC 2.5.1.48), encoded by WP_033294806.1.
- Hydrogen sulfide + O-Succinyl-L-homoserine → H+ + L-Homocysteine + Succinate in the cytosol. O-succinylhomoserine lyase (H2S) (EC 2.5.1.48), encoded by WP_033294806.1.

Genes: WP_033293816.1, WP_033294806.1, WP_033293864.1, WP_033296004.1, WP_033293744.1, WP_033291079.1, WP_033293865.1, WP_033291677.1, WP_033288697.1, WP_033289654.1, WP_033287593.1, WP_033291699.1

Subsystem: Methionine Metabolism